One subsystem of Gut microbiome atlas model msp_0018, a genome-scale metabolic model of Eisenbergiella massiliensis (metagenomic species pangenome msp_0018): 13 reactions.
The model file names no subsystems; reactions are grouped by the subsystem or pathway that their identifiers have in BiGG, VMH, KEGG or MetaCyc, so a group may be only a fragment of its pathway.

- NAD + CoA + Acetaldehyde → NADH + Acetyl-CoA + H+ in the cytosol. acetaldehyde:NAD+ oxidoreductase (CoA-acetylating) (EC 1.2.1.10), no gene assigned.
- 2-Oxoglutarate + L-Phenylalanine ⇌ L-Glutamate + Phenylpyruvate in the cytosol. L-Phenylalanine:2-oxoglutarate aminotransferase (EC 2.6.1.1, 2.6.1.1, 2.6.1.9, 2.6.1.5, 2.6.1.57, 2.6.1.58, 2.6.1.9), no gene assigned.
- O2 + Phenylpyruvate → CO2 + 2-Hydroxyphenylacetate in the cytosol. Phenylpyruvate:oxygen oxidoreductase (hydroxylating,decarboxylating) (EC 1.13.11.27), no gene assigned.
- 2-Oxoglutarate + D-Phenylalanine ⇌ Phenylpyruvate + D-Glutamate in the cytosol. D-Phenylalanine:2-oxoglutarate aminotransferase (EC 2.6.1.21), no gene assigned.
- Pyruvate + Acetaldehyde ⇌ 4-Hydroxy-2-oxovalerate in the cytosol. 4-hydroxy-2-oxopentanoate pyruvate-lyase (EC 4.1.3.39), no gene assigned.
- S-Adenosyl-L-methionine + Caffeoyl-CoA → S-Adenosyl-homocysteine + H+ + Feruloyl-CoA in the cytosol. S-Adenosyl-L-methionine:caffeoyl-CoA 3-O-methyltransferase (EC 2.1.1.104), no gene assigned.
- NADH + H+ + (E)-Cinnamate → NAD + Phenylpropanoate in the cytosol. Phenylpropanoate:NAD+ delta2-oxidoreductase (EC 1.3.1.31), no gene assigned.
- H2O + H+ + 2-Phenylacetamide ⇌ NH3 + PACT in the cytosol. 2-phenylacetamide amidohydrolase (EC 3.5.1.4), no gene assigned.
- ATP + CoA + PACT → PPi + AMP + Phenylacetyl-CoA in the cytosol. Phenylacetate:CoA ligase (EC 6.2.1.30), no gene assigned.
- H2O + 2-Hydroxy-6-oxonona-2,4-diene-1,9-dioate → Succinate + H+ + Oxopent-4-enoate in the cytosol. 2-hydroxy-6-ketonona-2,4-dienedioic acid hydrolase (EC 3.7.1.-), no gene assigned.
- H2O + 2-Hydroxy-6-ketononatrienedioate → H+ + Fumarate + Oxopent-4-enoate in the cytosol. 2-hydroxy-6-ketononotrienedioate hydrolase (EC 3.7.1.-), no gene assigned.
- NADH + H+ + 3-Oxoadipyl-CoA → NAD + (3S)-3-Hydroxyadipyl-CoA in the cytosol. (S)-3-hydroxyacyl-CoA:NAD+ oxidoreductase (EC 1.1.1.35), no gene assigned.
- H2O + 5-Carboxy-2-pentenoyl-CoA → (3S)-3-Hydroxyadipyl-CoA in the cytosol. (3S)-3-hydroxyacyl-CoA hydro-lyase (EC 4.2.1.17), no gene assigned.

Subsystem: Phenylalanine metabolism